One subsystem of EMBL GEMs Nitrospira moscoviensis NSP M 1, a genome-scale metabolic model of Nitrospira moscoviensis NSP M 1: 25 reactions and 16 genes.
The model file names no subsystems; reactions are grouped by the subsystem or pathway that their identifiers have in BiGG, VMH, KEGG or MetaCyc, so a group may be only a fragment of its pathway.

reaction | equation | compartment | EC | gene rule | PMID
D alanine D alanine dipeptidase | D-Alanyl-D-alanine + H2O → 2 D-Alanine | periplasm | 3.4.13.22 | - | -
Murein D,D-endopeptidase (murein4px4px4p) (periplasm) | H2O + Three disacharide linked murein units (tetrapeptide crosslinked tetrapeptide (A2pm->D-ala) & tetrapeptide corsslinked tetrapeptide (A2pm->D-ala)) (middle of chain) → Three disacharide linked murein units (tetrapeptide crosslinked tetrapeptide (A2pm->D-ala), one uncrosslinked tetrapaptide) (middle of chain) | periplasm | - | - | -
Murein lytic transglycosylase (murein4px4p4p) (periplasm) | Three disacharide linked murein units (tetrapeptide crosslinked tetrapeptide (A2pm->D-ala), one uncrosslinked tetrapaptide) (middle of chain) → N-Acetyl-D-glucosamine(anhydrous)N-Acetylmuramyl-tetrapeptide + Two disacharide linked murein units, tetrapeptide corsslinked tetrapeptide (A2pm->D-ala) (middle of chain) | periplasm | - | WP_053379082.1 or WP_053381062.1 or WP_053381396.1 or WP_083448208.1 | -
N-Acetyl-D-glucosamine(anhydrous)N-Acetylmuramyl-tetrapeptide amidase (periplasm) | N-Acetyl-D-glucosamine(anhydrous)N-Acetylmuramyl-tetrapeptide + H2O → L-alanine-D-glutamate-meso-2,6-diaminoheptanedioate-D-alanine + N-Acetyl-D-glucosamine(anhydrous)N-Acetylmuramic acid | periplasm | - | WP_053380023.1 or WP_083448100.1 | -
Tetrapeptide (LalaDgluMdapDala) transport via ABC system (periplasm) | ATP [cytosol] + H2O [cytosol] + L-alanine-D-glutamate-meso-2,6-diaminoheptanedioate-D-alanine [periplasm] → L-alanine-D-glutamate-meso-2,6-diaminoheptanedioate-D-alanine [cytosol] + ADP [cytosol] + H+ [cytosol] + Phosphate [cytosol] | several | - | - | -
Tetrapeptide L,D-carboxypeptidase | L-alanine-D-glutamate-meso-2,6-diaminoheptanedioate-D-alanine + H2O → L-alanine-D-glutamate-meso-2,6-diaminoheptanedioate + D-Alanine | cytosol | - | - | -
UDP-N-acetylmuramate:L-alanyl-gamma-D-glutamyl-meso-diaminopimelate ligase | L-alanine-D-glutamate-meso-2,6-diaminoheptanedioate + ATP + UDP-N-acetylmuramate → ADP + H+ + Phosphate + UDP-N-acetylmuramoyl-L-alanyl-D-gamma-glutamyl-meso-2,6-diaminopimelate | cytosol | - | - | -
GlcNAc-anhMurNAc transport in via proton symport (periplasm) | N-Acetyl-D-glucosamine(anhydrous)N-Acetylmuramic acid [periplasm] + H+ [periplasm] → N-Acetyl-D-glucosamine(anhydrous)N-Acetylmuramic acid [cytosol] + H+ [cytosol] | several | - | WP_083448356.1 | -
N-Acetyl-D-glucosamine(anhydrous)N-Acetylmuramyl beta -1,4-N-acetylglucosaminidase | N-Acetyl-D-glucosamine(anhydrous)N-Acetylmuramic acid + H2O → N-Acetyl-D-glucosamine + 1,6-anhydrous-N-Acetylmuramate | cytosol | - | WP_053381035.1 | -
N-acetylglucosamine kinase | N-Acetyl-D-glucosamine + ATP → N-Acetyl-D-glucosamine 6-phosphate + ADP + H+ | cytosol | 2.7.1.59 | - | -
1,6-anhydrous-N-Acetylmuramate kinase | 1,6-anhydrous-N-Acetylmuramate + ATP + H2O → N-acetylmuramate 6-phosphate + ADP + H+ | cytosol | - | WP_053378189.1 | -
GlcNAc-anhMurNAc tetrapeptide transport in via proton symport (periplasm) | N-Acetyl-D-glucosamine(anhydrous)N-Acetylmuramyl-tetrapeptide [periplasm] + H+ [periplasm] → N-Acetyl-D-glucosamine(anhydrous)N-Acetylmuramyl-tetrapeptide [cytosol] + H+ [cytosol] | several | - | WP_083448356.1 | -
N-Acetyl-D-glucosamine(anhydrous)N-Acetylmuramyl-tetrapeptide amidase | N-Acetyl-D-glucosamine(anhydrous)N-Acetylmuramyl-tetrapeptide + H2O → L-alanine-D-glutamate-meso-2,6-diaminoheptanedioate-D-alanine + N-Acetyl-D-glucosamine(anhydrous)N-Acetylmuramic acid | cytosol | - | WP_053380023.1 or WP_083448100.1 | -
N-Acetyl-D-glucosamine(anhydrous)N-Acetylmuramyl-tetrapeptide beta -1,4-N-acetylglucosaminidase | N-Acetyl-D-glucosamine(anhydrous)N-Acetylmuramyl-tetrapeptide + H2O → N-Acetyl-D-glucosamine + 1,6-anhydrous-N-Acetylmuramyl-tetrapeptide | cytosol | - | WP_053381035.1 | -
Anhydrous-N-Acetylmuramyl-tetrapeptide amidase | 1,6-anhydrous-N-Acetylmuramyl-tetrapeptide + H2O → L-alanine-D-glutamate-meso-2,6-diaminoheptanedioate-D-alanine + 1,6-anhydrous-N-Acetylmuramate | cytosol | - | WP_053380023.1 or WP_083448100.1 | -
Murein D,D-endopeptidase (murein4px4p) (periplasm) | H2O + Two disacharide linked murein units, tetrapeptide corsslinked tetrapeptide (A2pm->D-ala) (middle of chain) → Two linked disacharide tetrapeptide murein units (uncrosslinked, middle of chain) | periplasm | - | - | -
Murein lytic transglycosylase (murein4p4p) (periplasm) | Two linked disacharide tetrapeptide murein units (uncrosslinked, middle of chain) → 2 N-Acetyl-D-glucosamine(anhydrous)N-Acetylmuramyl-tetrapeptide | periplasm | - | WP_053379082.1 or WP_053381062.1 or WP_053381396.1 or WP_083448208.1 | -
Murein L,D-endopeptidase (murein3px3p) (periplasm) | H2O + Two disacharide linked murein units, tripeptide crosslinked tripeptide (A2pm->A2pm) (middle of chain) → Two linked disacharide tripeptide murein units (uncrosslinked, middle of chain) | periplasm | - | WP_053378232.1 or WP_053380880.1 or WP_053381388.1 or WP_053381607.1 or WP_053381708.1 or WP_053381746.1 or WP_083448284.1 | -
Murein lytic transglycosylase (murein3p3p) (periplasm) | Two linked disacharide tripeptide murein units (uncrosslinked, middle of chain) → 2 N-Acetyl-D-glucosamine(anhydrous)N-Acetylmuramyl-tripeptide | periplasm | - | WP_053379082.1 or WP_053381062.1 or WP_053381396.1 or WP_083448208.1 | -
GlcNAc-anhMurNAc tripeptide transport in via proton symport (periplasm) | N-Acetyl-D-glucosamine(anhydrous)N-Acetylmuramyl-tripeptide [periplasm] + H+ [periplasm] → N-Acetyl-D-glucosamine(anhydrous)N-Acetylmuramyl-tripeptide [cytosol] + H+ [cytosol] | several | - | WP_083448356.1 | -
N-Acetyl-D-glucosamine(anhydrous)N-Acetylmuramyl-tripeptide amidase | N-Acetyl-D-glucosamine(anhydrous)N-Acetylmuramyl-tripeptide + H2O → L-alanine-D-glutamate-meso-2,6-diaminoheptanedioate + N-Acetyl-D-glucosamine(anhydrous)N-Acetylmuramic acid | cytosol | - | WP_053380023.1 or WP_083448100.1 | -
N-Acetyl-D-glucosamine(anhydrous)N-Acetylmuramyl-tripeptide beta -1,4-N-acetylglucosaminidase | N-Acetyl-D-glucosamine(anhydrous)N-Acetylmuramyl-tripeptide + H2O → N-Acetyl-D-glucosamine + 1,6-anhydrous-N-Acetylmuramyl-tripeptide | cytosol | - | WP_053381035.1 | -
Anhydrous-N-Acetylmuramyl-tripeptide amidase | 1,6-anhydrous-N-Acetylmuramyl-tripeptide + H2O → L-alanine-D-glutamate-meso-2,6-diaminoheptanedioate + 1,6-anhydrous-N-Acetylmuramate | cytosol | - | WP_053380023.1 or WP_083448100.1 | -
Murein L,D-endopeptidase (murein5px3p) (periplasm) | H2O + Two disacharide linked murein units, pentapeptide corsslinked tripeptide (A2pm->A2pm) (middle of chain) → Two linked disacharide pentapeptide and tripeptide murein units (uncrosslinked, middle of chain) | periplasm | - | WP_053378232.1 or WP_053380880.1 or WP_053381388.1 or WP_053381607.1 or WP_053381708.1 or WP_053381746.1 or WP_083448284.1 | -
Murein lytic transglycosylase (murein4p3p) (periplasm) | Two linked disacharide tetrapeptide and tripeptide murein units (uncrosslinked, middle of chain) → N-Acetyl-D-glucosamine(anhydrous)N-Acetylmuramyl-tripeptide + N-Acetyl-D-glucosamine(anhydrous)N-Acetylmuramyl-tetrapeptide | periplasm | - | WP_053379082.1 or WP_053381062.1 or WP_053381396.1 or WP_083448208.1 | -

Genes: WP_053380023.1, WP_083448100.1, WP_053381035.1, WP_083448356.1, WP_053378189.1, WP_053378232.1, WP_053380880.1, WP_053381388.1, WP_053381607.1, WP_053381708.1, WP_053381746.1, WP_083448284.1, WP_053379082.1, WP_053381062.1, WP_053381396.1, WP_083448208.1

Subsystem: Murein Recycling